# Terpenoid backbone biosynthesis - Bermanella marisrubri
KEGG pathway bmar00900
Organism: Bermanella marisrubri (Prokaryotes > Bacteria > other Gammaproteobacteria > Bermanella)
Derived from the reference map by orthology, which does not show that the pathway is active here.
Only part of this genome's gene assignments is listed here.
Class: Metabolism > Metabolism of terpenoids and polyketides

[C5 isoprenoid biosynthesis, non-mevalonate pathway (module M00096, partly present)]
Step 1: D-Glyceraldehyde 3-phosphate + Pyruvate <=> 1-Deoxy-D-xylulose 5-phosphate. Pyruvate + D-Glyceraldehyde 3-phosphate <=> 1-Deoxy-D-xylulose 5-phosphate + CO2 (R05636, EC 2.2.1.7). Catalysed by 1-deoxy-D-xylulose-5-phosphate synthase: dxs (HF888_14775).
Step 2: 1-Deoxy-D-xylulose 5-phosphate => 2-C-Methyl-D-erythritol 4-phosphate. 2-C-Methyl-D-erythritol 4-phosphate + NADP+ <=> 1-Deoxy-D-xylulose 5-phosphate + NADPH + H+ (R05688, EC 1.1.1.267). Catalysed by 1-deoxy-D-xylulose-5-phosphate reductoisomerase: HF888_05110.
Step 3: 2-C-Methyl-D-erythritol 4-phosphate => 4-(Cytidine 5'-diphospho)-2-C-methyl-D-erythritol. 2-C-Methyl-D-erythritol 4-phosphate + CTP <=> 4-(Cytidine 5'-diphospho)-2-C-methyl-D-erythritol + Diphosphate (R05633, EC 2.7.7.60). Catalysed by 2-C-methyl-D-erythritol 4-phosphate cytidylyltransferase: ispD (HF888_04435).
Step 4: 4-(Cytidine 5'-diphospho)-2-C-methyl-D-erythritol => 2-Phospho-4-(cytidine 5'-diphospho)-2-C-methyl-D-erythritol. 4-(Cytidine 5'-diphospho)-2-C-methyl-D-erythritol + ATP <=> 2-Phospho-4-(cytidine 5'-diphospho)-2-C-methyl-D-erythritol + ADP (R05634, EC 2.7.1.148). Catalysed by 4-diphosphocytidyl-2-C-methyl-D-erythritol kinase: ispE (HF888_02520).
Step 5: 2-Phospho-4-(cytidine 5'-diphospho)-2-C-methyl-D-erythritol => 2-C-Methyl-D-erythritol 2,4-cyclodiphosphate. 2-Phospho-4-(cytidine 5'-diphospho)-2-C-methyl-D-erythritol <=> 2-C-Methyl-D-erythritol 2,4-cyclodiphosphate + CMP (R05637, EC 4.6.1.12). Catalysed by 2-C-methyl-D-erythritol 2,4-cyclodiphosphate synthase: ispF (HF888_04440).
Step 6: 2-C-Methyl-D-erythritol 2,4-cyclodiphosphate => 1-Hydroxy-2-methyl-2-butenyl 4-diphosphate. 2-C-Methyl-D-erythritol 2,4-cyclodiphosphate + 2 Reduced ferredoxin <=> 1-Hydroxy-2-methyl-2-butenyl 4-diphosphate + H2O + 2 Oxidized ferredoxin (R08689, EC 1.17.7.1). Catalysed by (E)-4-hydroxy-3-methylbut-2-enyl-diphosphate synthase: ispG (HF888_03100). Alternatively: 1-Hydroxy-2-methyl-2-butenyl 4-diphosphate + H2O + Oxidized flavodoxin <=> 2-C-Methyl-D-erythritol 2,4-cyclodiphosphate + Reduced flavodoxin (R10859, EC 1.17.7.3). Catalysed by (E)-4-hydroxy-3-methylbut-2-enyl-diphosphate synthase: ispG.
Step 7: 1-Hydroxy-2-methyl-2-butenyl 4-diphosphate => Isopentenyl diphosphate. 1-Hydroxy-2-methyl-2-butenyl 4-diphosphate + 2 Reduced ferredoxin + 2 H+ <=> Isopentenyl diphosphate + 2 Oxidized ferredoxin + H2O (R05884, EC 1.17.7.4). Catalysed by 4-hydroxy-3-methylbut-2-en-1-yl diphosphate reductase: ispH (HF888_03500).
Step 8: Isopentenyl diphosphate <=> Dimethylallyl diphosphate. Reaction R01123.

[C10-C20 isoprenoid biosynthesis, bacteria (module M00364, partly present)]
Step 1: Dimethylallyl diphosphate + Isopentenyl diphosphate => Geranyl diphosphate. Dimethylallyl diphosphate + Isopentenyl diphosphate <=> Diphosphate + Geranyl diphosphate (R01658, EC 2.5.1.1). Catalysed by geranylgeranyl diphosphate synthase, type II: ispA (HF888_14770).
Step 2: Geranyl diphosphate + Isopentenyl diphosphate => trans,trans-Farnesyl diphosphate. Geranyl diphosphate + Isopentenyl diphosphate <=> Diphosphate + trans,trans-Farnesyl diphosphate (R02003, EC 2.5.1.10). Catalysed by geranylgeranyl diphosphate synthase, type II: ispA.
Step 3: trans,trans-Farnesyl diphosphate + Isopentenyl diphosphate => Geranylgeranyl diphosphate. trans,trans-Farnesyl diphosphate + Isopentenyl diphosphate <=> Diphosphate + Geranylgeranyl diphosphate (R02061, EC 2.5.1.29). Catalysed by geranylgeranyl diphosphate synthase, type II: ispA.

[Further reactions]
- Acetyl-CoA <=> Acetoacetyl-CoA. 2 Acetyl-CoA <=> CoA + Acetoacetyl-CoA (R00238, EC 2.3.1.9). Catalysed by acetyl-CoA C-acetyltransferase: HF888_01750, HF888_01875, HF888_02770, HF888_06300.
- trans-Anhydromevalonate 5-phosphate => Isopentenyl phosphate. trans-Anhydromevalonate 5-phosphate <=> Isopentenyl phosphate + CO2 (R12895, EC 4.1.1.126). Catalysed by flavin prenyltransferase: HF888_03010.
- 1-Hydroxy-2-methyl-2-butenyl 4-diphosphate => Dimethylallyl diphosphate. Dimethylallyl diphosphate + 2 Oxidized ferredoxin + H2O <=> 1-Hydroxy-2-methyl-2-butenyl 4-diphosphate + 2 Reduced ferredoxin + 2 H+ (R08210, EC 1.17.7.4). Catalysed by 4-hydroxy-3-methylbut-2-en-1-yl diphosphate reductase: ispH.
- trans,trans-Farnesyl diphosphate => di-trans,poly-cis-Undecaprenyl diphosphate. trans,trans-Farnesyl diphosphate + 8 Isopentenyl diphosphate <=> di-trans,poly-cis-Undecaprenyl diphosphate + 8 Diphosphate (R06447, EC 2.5.1.31). Catalysed by undecaprenyl diphosphate synthase: HF888_05100.
- trans,trans-Farnesyl diphosphate => all-trans-Octaprenyl diphosphate. trans,trans-Farnesyl diphosphate + 5 Isopentenyl diphosphate <=> all-trans-Octaprenyl diphosphate + 5 Diphosphate (R09248, EC 2.5.1.90). Catalysed by octaprenyl-diphosphate synthase: ispB (HF888_12790).
